Pathway: Nitrotoluene degradation - Rhizobium acidisoli
KEGG pathway rad00633
Organism: Rhizobium acidisoli (Prokaryotes > Bacteria > Alphaproteobacteria > Rhizobium)
Genes are placed on KEGG's reference pathway by orthology. The organism may not use every step.
Class: Metabolism > Xenobiotics biodegradation and metabolism

Reactions
  Trinitrotoluene => 4-Hydroxylamino-2,6-dinitrotoluene. Trinitrotoluene + 2 NADPH + 2 H+ <=> 4-Hydroxylamino-2,6-dinitrotoluene + 2 NADP+ + H2O (R08014, EC 1.-.-.-). Catalysed by N-ethylmaleimide reductase: CO657_00585, CO657_13945.
  Trinitrotoluene => 4-Hydroxylamino-2,6-dinitrotoluene. Trinitrotoluene + 2 NADH + 2 H+ <=> 4-Hydroxylamino-2,6-dinitrotoluene + 2 NAD+ + H2O (R08017, EC 1.-.-.-). Catalysed by N-ethylmaleimide reductase: CO657_00585, CO657_13945.
  Trinitrotoluene => 2-Hydroxylamino-4,6-dinitrotoluene. Trinitrotoluene + 2 NADH + 2 H+ <=> 2-Hydroxylamino-4,6-dinitrotoluene + 2 NAD+ + H2O (R08042, EC 1.-.-.-). Catalysed by N-ethylmaleimide reductase: CO657_00585, CO657_13945.
